Protein homeostasis > ubiquitin-proteasome system > ubiquitin-fold protein deconjugation > ubiquitin deconjugation > UCH deubiquitinase activities > deubiquitinase (UCH3)
Vaccinium macrocarpon, MapMan bin assignment (PLAZA 5.0)

Identifier: 19.2.3.1.3.2
Parent bin: Protein homeostasis > ubiquitin-proteasome system > ubiquitin-fold protein deconjugation > ubiquitin deconjugation > UCH deubiquitinase activities

Genes assigned to this bin (2):
- vmacro00024
- vmacro00025
